Xylan degradation in Lentibacillus salicampi

Class: Glycan degradation. Proteins placed by automatic annotation (unreviewed entries).

Other members. Genes: E4U82_09025 (A0A4Y9ADQ8)
